Tricarboxylic acid cycle in Oceanobacillus halophilus

Class: Carbohydrate metabolism. Proteins placed by automatic annotation (unreviewed entries).

Sub-pathway: (S)-malate from fumarate
Step 1 of 1: fumarate hydratase (EC 4.2.1.2). Genes: fumC (D8M06_14380, A0A494ZXG3)
  (S)-malate = fumarate + H2O [RHEA:12460]

Sub-pathway: oxaloacetate from (S)-malate (quinone route)
Step 1 of 1: malate dehydrogenase (quinone) (EC 1.1.5.4). Genes: mqo (D8M06_14240, A0A494ZXP7)
  (S)-malate + a quinone = a quinol + oxaloacetate [RHEA:46012]

Sub-pathway: isocitrate from oxaloacetate
Step 1 of 2: citrate synthase (unknown stereospecificity) (EC 2.3.3.16); citrate (Si)-synthase (EC 2.3.3.1). Genes: citZ (D8M06_16970, A0A494ZUD5)
  oxaloacetate + acetyl-CoA + H2O = citrate + CoA + H(+) [RHEA:16845]
Step 2 of 2: aconitate hydratase (EC 4.2.1.3). Genes: acnA (D8M06_01850, A0A495AFN2)
  citrate = D-threo-isocitrate [RHEA:10336]

Sub-pathway: succinate from succinyl-CoA (ligase route)
Step 1 of 1: succinate--CoA ligase (ADP-forming) (EC 6.2.1.5); succinate--CoA ligase (GDP-forming) (EC 6.2.1.4). Genes: sucD (D8M06_01305, A0A495ABT4), sucC (D8M06_01300, A0A495ACY2)
  succinate + ATP + CoA = succinyl-CoA + ADP + phosphate [RHEA:17661]
  GTP + succinate + CoA = succinyl-CoA + GDP + phosphate [RHEA:22120]
